UDP-alpha-D-glucuronate biosynthesis in Desulfuribacillus stibiiarsenatis

Class: Nucleotide-sugar biosynthesis. Proteins placed by automatic annotation (unreviewed entries).

Sub-pathway: UDP-alpha-D-glucuronate from UDP-alpha-D-glucose
Step 1 of 1: UDP-glucose 6-dehydrogenase (EC 1.1.1.22). Genes: BHU72_15025 (A0A1E5L614)
  UDP-alpha-D-glucose + 2 NAD(+) + H2O = UDP-alpha-D-glucuronate + 2 NADH + 3 H(+) [RHEA:23596]
